Lipoprotein biosynthesis (signal peptide cleavage) in Amycolatopsis alkalitolerans

Class: Protein modification. Proteins placed by automatic annotation (unreviewed entries).

Other members. Genes: lspA (FG385_24815, A0A5C4LXH9)
